Pathway: Phenylalanine, tyrosine and tryptophan biosynthesis - Metabacillus dongyingensis
KEGG pathway mdg00400
Organism: Metabacillus dongyingensis (Prokaryotes > Bacteria > Bacilli > Metabacillus)
Projected from a reference pathway through KEGG orthologs, so not all of it need apply to this organism.
Class: Metabolism > Amino acid metabolism

Shikimate pathway, phosphoenolpyruvate + erythrose-4P => chorismate (module M00022, complete in this genome):
1. Phosphoenolpyruvate + D-Erythrose 4-phosphate => 2-Dehydro-3-deoxy-D-arabino-heptonate 7-phosphate. Phosphoenolpyruvate + D-Erythrose 4-phosphate + H2O <=> 2-Dehydro-3-deoxy-D-arabino-heptonate 7-phosphate + Orthophosphate (R01826, EC 2.5.1.54). Catalysed by 3-deoxy-7-phosphoheptulonate synthase / chorismate mutase: K8L98_19395, K8L98_04895.
2. 2-Dehydro-3-deoxy-D-arabino-heptonate 7-phosphate => 3-Dehydroquinate. 2-Dehydro-3-deoxy-D-arabino-heptonate 7-phosphate <=> 3-Dehydroquinate + Orthophosphate (R03083, EC 4.2.3.4). Catalysed by 3-dehydroquinate synthase: aroB (K8L98_16470).
3. 3-Dehydroquinate <=> 3-Dehydroshikimate. 3-Dehydroquinate <=> 3-Dehydroshikimate + H2O (R03084, EC 4.2.1.10). Catalysed by 3-dehydroquinate dehydratase II: aroQ (K8L98_17405).
4. 3-Dehydroshikimate <=> Shikimate. Shikimate + NADP+ <=> 3-Dehydroshikimate + NADPH + H+ (R02413, EC 1.1.1.25). Catalysed by shikimate dehydrogenase: aroE (K8L98_18075).
5. Shikimate => Shikimate 3-phosphate. ATP + Shikimate <=> ADP + Shikimate 3-phosphate (R02412, EC 2.7.1.71). Catalysed by shikimate kinase: K8L98_17515.
6. Shikimate 3-phosphate <=> 5-O-(1-Carboxyvinyl)-3-phosphoshikimate. Phosphoenolpyruvate + Shikimate 3-phosphate <=> Orthophosphate + 5-O-(1-Carboxyvinyl)-3-phosphoshikimate (R03460, EC 2.5.1.19). Catalysed by 3-phosphoshikimate 1-carboxyvinyltransferase: aroA (K8L98_16420).
7. 5-O-(1-Carboxyvinyl)-3-phosphoshikimate => Chorismate. 5-O-(1-Carboxyvinyl)-3-phosphoshikimate <=> Chorismate + Orthophosphate (R01714, EC 4.2.3.5). Catalysed by chorismate synthase: aroC (K8L98_16475), aroC (K8L98_04845).

Tryptophan biosynthesis, chorismate => tryptophan (module M00023, partly present):
1. Chorismate => Anthranilate. Chorismate + Ammonia <=> Anthranilate + Pyruvate + H2O (R00985, EC 4.1.3.27). Catalysed by anthranilate synthase component I: trpE (K8L98_16460). Alternatively: Chorismate + L-Glutamine <=> Anthranilate + Pyruvate + L-Glutamate (R00986, EC 4.1.3.27). Catalysed by anthranilate synthase component I: trpE.
2. Anthranilate <=> N-(5-Phospho-D-ribosyl)anthranilate. N-(5-Phospho-D-ribosyl)anthranilate + Diphosphate <=> Anthranilate + 5-Phospho-alpha-D-ribose 1-diphosphate (R01073, EC 2.4.2.18). Catalysed by anthranilate phosphoribosyltransferase: trpD (K8L98_16455).
3. N-(5-Phospho-D-ribosyl)anthranilate <=> 1-(2-Carboxyphenylamino)-1-deoxy-D-ribulose 5-phosphate (R03509, EC 5.3.1.24). Catalysed by phosphoribosylanthranilate isomerase: K8L98_16445.
4. 1-(2-Carboxyphenylamino)-1-deoxy-D-ribulose 5-phosphate <=> Indoleglycerol phosphate. 1-(2-Carboxyphenylamino)-1-deoxy-D-ribulose 5-phosphate <=> Indoleglycerol phosphate + CO2 + H2O (R03508, EC 4.1.1.48). Catalysed by indole-3-glycerol phosphate synthase: trpC (K8L98_16450).
5. Indoleglycerol phosphate <=> L-Tryptophan. L-Serine + Indoleglycerol phosphate <=> L-Tryptophan + D-Glyceraldehyde 3-phosphate + H2O (R02722, EC 4.2.1.20). Catalysed by tryptophan synthase alpha chain: trpA (K8L98_16435); tryptophan synthase beta chain: trpB (K8L98_16440).

Phenylalanine biosynthesis, chorismate => phenylpyruvate => phenylalanine (module M00024, partly present):
1. Chorismate <=> Prephenate (R01715, EC 5.4.99.5). Catalysed by chorismate mutase: aroH (K8L98_16465); chorismate mutase: K8L98_18435; 3-deoxy-7-phosphoheptulonate synthase / chorismate mutase: K8L98_19395, K8L98_04895.
2. Prephenate => Phenylpyruvate. Prephenate <=> Phenylpyruvate + H2O + CO2 (R01373, EC 4.2.1.51). Catalysed by prephenate dehydratase: pheA (K8L98_18430).
3. Phenylpyruvate <=> L-Phenylalanine. L-Phenylalanine + 2-Oxoglutarate <=> Phenylpyruvate + L-Glutamate (R00694, EC 2.6.1.1, 2.6.1.9). Catalysed by aspartate aminotransferase: K8L98_16290; histidinol-phosphate aminotransferase: hisC (K8L98_16430).

Tyrosine biosynthesis, chorismate => HPP => tyrosine (module M00025, partly present):
1. Chorismate <=> Prephenate. Reaction R01715 (aroH, K8L98_18435, K8L98_19395, K8L98_04895), as in step 1 of module M00024.
2. Prephenate <=> 3-(4-Hydroxyphenyl)pyruvate. Prephenate + NAD+ <=> 3-(4-Hydroxyphenyl)pyruvate + CO2 + NADH + H+ (R01728, EC 1.3.1.12). Catalysed by prephenate dehydrogenase: K8L98_16425.
3. 3-(4-Hydroxyphenyl)pyruvate <=> L-Tyrosine. L-Tyrosine + 2-Oxoglutarate <=> 3-(4-Hydroxyphenyl)pyruvate + L-Glutamate (R00734, EC 2.6.1.1, 2.6.1.9). Catalysed by aspartate aminotransferase: K8L98_16290; histidinol-phosphate aminotransferase: hisC.

Further reactions:
L-Arogenate => L-Phenylalanine. L-Arogenate <=> L-Phenylalanine + H2O + CO2 (R00691, EC 4.2.1.51). Catalysed by prephenate dehydratase: pheA.
Indoleglycerol phosphate <=> Indole. Indoleglycerol phosphate <=> Indole + D-Glyceraldehyde 3-phosphate (R02340, EC 4.2.1.20). Catalysed by tryptophan synthase alpha chain: trpA; tryptophan synthase beta chain: trpB.
Indole => L-Tryptophan. L-Serine + Indole <=> L-Tryptophan + H2O (R00674, EC 4.2.1.20). Catalysed by tryptophan synthase alpha chain: trpA; tryptophan synthase beta chain: trpB.

Modules complete in this genome:
Shikimate pathway, phosphoenolpyruvate + erythrose-4P => chorismate (M00022)
